Organism: Elaeis guineensis
Source: MapMan bin assignment (PLAZA 5.0)

Genes assigned to this bin (1):
- p5.00_sc00063_p0056

MapMan bin: RNA processing > organelle machinery > RNA modification > A-to-I RNA editing > chloroplast-tRNA adenosine deaminase
Identifier: 16.11.3.4.1
Parent bin: RNA processing > organelle machinery > RNA modification > A-to-I RNA editing
